Isopentenyl diphosphate biosynthesis via mevalonate pathway in Rodentolepis nana

Class: Isoprenoid biosynthesis. Proteins placed by automatic annotation (unreviewed entries).

Sub-pathway: isopentenyl diphosphate from (R)-mevalonate
Step 1 of 3: mevalonate kinase (EC 2.7.1.36). Genes: HNAJ_LOCUS4133 (A0A0R3TAP6)
  (R)-mevalonate + ATP = (R)-5-phosphomevalonate + ADP + H(+) [RHEA:17065]

Not placed at a step:
Other members. Genes: HNAJ_LOCUS8306 (A0A0R3TLZ7)
